One subsystem of Aeromonas_bestiarum_S25_bc25__testmultiplegenomes_RAST_fbamodel_SEED_model (TheMEMOLab/SalmonMicrobialGenomeAtlas_SMGA), a genome-scale metabolic model of Aeromonas bestiarum: 8 reactions and 11 genes.
The model file names no subsystems; reactions are grouped by the subsystem or pathway that their identifiers have in BiGG, VMH, KEGG or MetaCyc, so a group may be only a fragment of its pathway.

1. 3 oxo glutaryl acp methyl ester synthase
   Malonyl-acyl-carrierprotein- + Malonyl-acp-methyl-ester ⇌ CO2 + ACP + 3-Ketoglutaryl-ACP-methyl-ester  (cytosol_0)
   Genes: Aeromonas_bestiarum_S25_bc25__testmultiplegenomes.RAST.CDS.2200 or Aeromonas_bestiarum_S25_bc25__testmultiplegenomes.RAST.CDS.3924 or Aeromonas_bestiarum_S25_bc25__testmultiplegenomes.RAST.CDS.2502 or Aeromonas_bestiarum_S25_bc25__testmultiplegenomes.RAST.CDS.3927 or Aeromonas_bestiarum_S25_bc25__testmultiplegenomes.RAST.CDS.3940

2. 3-oxo-glutaryl-[acp] methyl ester reductase, EC 1.1.1.100
   NADPH + H+ + 3-Ketoglutaryl-ACP-methyl-ester ⇌ NADP + 3-Hydroxyglutaryl-ACP-methyl-ester  (cytosol_0)
   Genes: Aeromonas_bestiarum_S25_bc25__testmultiplegenomes.RAST.CDS.3925 or Aeromonas_bestiarum_S25_bc25__testmultiplegenomes.RAST.CDS.2500

3. RXN-11477, EC 4.2.1.59
   3-Hydroxyglutaryl-ACP-methyl-ester → H2O + Enoylglutaryl-ACP-methyl-esters  (cytosol_0)
   Genes: Aeromonas_bestiarum_S25_bc25__testmultiplegenomes.RAST.CDS.3643

4. RXN-11478, EC 1.3.1.10
   NADPH + H+ + Enoylglutaryl-ACP-methyl-esters ⇌ NADP + Glutaryl-ACP-methyl-esters  (cytosol_0)
   Genes: Aeromonas_bestiarum_S25_bc25__testmultiplegenomes.RAST.CDS.2914 or Aeromonas_bestiarum_S25_bc25__testmultiplegenomes.RAST.CDS.71

5. RXN-11479, EC 2.3.1.41
   Malonyl-acyl-carrierprotein- + Glutaryl-ACP-methyl-esters → CO2 + ACP + 3-Ketopimeloyl-ACP-methyl-esters  (cytosol_0)
   Genes: Aeromonas_bestiarum_S25_bc25__testmultiplegenomes.RAST.CDS.2200 or Aeromonas_bestiarum_S25_bc25__testmultiplegenomes.RAST.CDS.3927 or Aeromonas_bestiarum_S25_bc25__testmultiplegenomes.RAST.CDS.3940 or Aeromonas_bestiarum_S25_bc25__testmultiplegenomes.RAST.CDS.3924

6. 3-oxo-pimeloyl-[acp] methyl ester reductase, EC 1.1.1.100
   NADPH + H+ + 3-Ketopimeloyl-ACP-methyl-esters ⇌ NADP + 3-hydroxypimeloyl-ACP-methyl-esters  (cytosol_0)
   Genes: Aeromonas_bestiarum_S25_bc25__testmultiplegenomes.RAST.CDS.3925 or Aeromonas_bestiarum_S25_bc25__testmultiplegenomes.RAST.CDS.2500

7. RXN-11481, EC 4.2.1.59
   3-hydroxypimeloyl-ACP-methyl-esters → H2O + Enoylpimeloyl-ACP-methyl-esters  (cytosol_0)
   Genes: Aeromonas_bestiarum_S25_bc25__testmultiplegenomes.RAST.CDS.3643

8. biotin synthase, EC 2.8.1.6
   2 S-Adenosyl-L-methionine + L-Cysteine + Dethiobiotin → L-Alanine + 2 L-Methionine + BIOT + 2 5'-Deoxyadenosine  (cytosol_0)
   Genes: Aeromonas_bestiarum_S25_bc25__testmultiplegenomes.RAST.CDS.1573

Subsystem: biotin biosynthesis I